Fatty acid biosynthesis in Brenneria goodwinii

Class: Lipid metabolism. Proteins placed by automatic annotation (unreviewed entries).

Member: enoyl-[acyl-carrier-protein] reductase (NADH) (EC 1.3.1.9). Genes: BN1221_03969c (A0A0G4K014)
  a 2,3-saturated acyl-[ACP] + NAD(+) = a (2E)-enoyl-[ACP] + NADH + H(+) [RHEA:10240]
Member: beta-ketoacyl-[acyl-carrier-protein] synthase III (EC 2.3.1.180). Genes: fabH (BN1221_03714, A0A0G4JZW5)
  malonyl-[ACP] + acetyl-CoA + H(+) = 3-oxobutanoyl-[ACP] + CO2 + CoA [RHEA:12080]
Member: 3-hydroxyacyl-[acyl-carrier-protein] dehydratase (EC 4.2.1.59). Genes: BN1221_03669c (A0A0G4JZ31)
  a (3R)-hydroxyacyl-[ACP] = a (2E)-enoyl-[ACP] + H2O [RHEA:13097]
Member: 3-oxoacyl-[acyl-carrier-protein] reductase (EC 1.1.1.100). Genes: BN1221_03716 (A0A0G4JZB3)
  a (3R)-hydroxyacyl-[ACP] + NADP(+) = a 3-oxoacyl-[ACP] + NADPH + H(+) [RHEA:17397]
Member: beta-ketoacyl-[acyl-carrier-protein] synthase I (EC 2.3.1.41). Genes: BN1221_03149 (A0A0G4JYB2)
  a fatty acyl-[ACP] + malonyl-[ACP] + H(+) = a 3-oxoacyl-[ACP] + holo-[ACP] + CO2 [RHEA:22836]
  (3Z)-decenoyl-[ACP] + malonyl-[ACP] + H(+) = 3-oxo-(5Z)-dodecenoyl-[ACP] + holo-[ACP] + CO2 [RHEA:54940]
Member: beta-ketoacyl-[acyl-carrier-protein] synthase I (EC 2.3.1.41); beta-ketoacyl-[acyl-carrier-protein] synthase II (EC 2.3.1.179). Genes: BN1221_03718 (A0A0G4JZ35)
  a fatty acyl-[ACP] + malonyl-[ACP] + H(+) = a 3-oxoacyl-[ACP] + holo-[ACP] + CO2 [RHEA:22836]
  (9Z)-hexadecenoyl-[ACP] + malonyl-[ACP] + H(+) = 3-oxo-(11Z)-octadecenoyl-[ACP] + holo-[ACP] + CO2 [RHEA:55040]
Member: [acyl-carrier-protein] S-malonyltransferase (EC 2.3.1.39). Genes: BN1221_03715 (A0A0G4JZ73)
  holo-[ACP] + malonyl-CoA = malonyl-[ACP] + CoA [RHEA:41792]
Other members. Genes: BN1221_00255 (A0A0G4JQ38), BN1221_00513c (A0A0G4JQY3), BN1221_00779c (A0A0G4JR18), BN1221_01201 (A0A0G4JS79), acpP (BN1221_01520, A0A0G4JT39), BN1221_01530 (A0A0G4JT48), BN1221_01533 (A0A0G4JT54), BN1221_03464 (A0A0G4JZ32), acpP (BN1221_03717, A0A0G4JZD1)
